Clusters of the STRING functional association network
Organism: Streptomyces tsukubensis

KDPG/KHG aldolase, and Mandelate racemase/muconate lactonizing enzyme, conserved site: OON76721.1, OON71890.1, OON71356.1, OON71357.1, OON71369.1
NADPH regeneration: OON79280.1, pgl, zwf, OON73439.1, OON71462.1
D-xylose metabolic process, and Class II aldolase/adducin N-terminal: OON80901.1, OON76733.1, OON74706.1, OON74057.1, xylB, xylA
ROK family, and Phosphotransferase system: OON82714.1, OON82765.1, OON82825.1, nanE, OON82827.1, OON82921.1, OON82044.1, OON81661.1, OON81778.1, OON81352.1, B1H18_10970, OON78891.1, OON77661.1, OON76940.1, OON76941.1, OON76942.1, B1H18_19630, B1H18_23415, OON74899.1, OON73245.1, OON72413.1, OON71903.1, OON71772.1, OON71620.1, OON71621.1, OON71395.1
Phosphotransferase system, and ROK family: OON82714.1, OON82765.1, OON82825.1, OON82921.1, OON81661.1, OON81778.1, OON81352.1, OON78891.1, OON77661.1, OON76940.1, OON76941.1, OON76942.1, B1H18_23415, OON74899.1, OON73245.1, OON72413.1, OON71903.1, OON71772.1, OON71620.1, OON71621.1
Glucokinase ROK, and ROK family: OON82825.1, OON81661.1, OON81352.1, OON78891.1, OON77661.1, OON71772.1
Phosphotransferase system: OON82921.1, OON81778.1, OON76940.1, OON76941.1, OON76942.1, B1H18_23415, OON72413.1, OON71903.1, OON71620.1, OON71621.1
Phosphotransferase system: OON82921.1, B1H18_23415, OON71903.1, OON71620.1, OON71621.1
Mixed, incl. L-glutamine aminotransferase activity, and Alpha-D-phosphohexomutase, alpha/beta/alpha I/II/III: OON82891.1, OON81227.1, nagB, OON78753.1, OON78796.1, OON78901.1, OON77388.1, glmU, OON74355.1, glmS, glmM, OON72969.1, glmS-2, OON71460.1, B1H18_34385, OON71305.1, OON71306.1
L-glutamine aminotransferase activity, and N-acetylglucosamine metabolic process: OON82891.1, OON81227.1, nagB, OON78753.1, glmS-2
Alpha-D-phosphohexomutase, alpha/beta/alpha I/II/III, and GDP-mannose metabolic process: OON77388.1, OON74355.1, OON72969.1, B1H18_34385, OON71305.1, OON71306.1
Periplasmic binding protein-like domain: OON82555.1, OON82567.1, OON82896.1, B1H18_02650, B1H18_04310, OON81867.1, OON80663.1, OON80166.1, B1H18_15995, OON77289.1, OON75125.1, OON73882.1, OON71948.1, OON71770.1, OON71773.1
Periplasmic binding protein-like domain: OON82555.1, OON82567.1, B1H18_02650, B1H18_04310, OON80663.1, OON80166.1, B1H18_15995, OON77289.1, OON73882.1, OON71948.1
Periplasmic binding protein-like domain: OON82555.1, B1H18_04310, OON80663.1, B1H18_15995, OON77289.1
Mixed, incl. LUD domain, and Cysteine-rich domain: OON83056.1, OON82903.1, OON82904.1, OON82905.1, OON79300.1, OON79190.1, OON79191.1, OON73417.1
Mixed, incl. Alcohol dehydrogenase, zinc-type, conserved site, and Aldo-keto reductase: OON82623.1, OON83053.1, OON82440.1, OON81922.1, OON81448.1, OON78050.1, OON77279.1, OON77280.1, OON77281.1, OON77398.1, B1H18_19640, OON76970.1, OON76971.1, OON76972.1, OON75654.1, OON74019.1, OON73820.1, OON73858.1, OON73892.1, OON72520.1, B1H18_29675, B1H18_29695, OON71607.1
Alcohol dehydrogenase, zinc-type, conserved site, and Aldo/keto reductase, conserved site: OON82623.1, OON82440.1, OON81922.1, OON81448.1, OON78050.1, OON77398.1, B1H18_19640, OON76970.1, OON76971.1, OON76972.1, OON75654.1, OON74019.1, OON73858.1, OON73892.1, OON72520.1, OON71607.1
Alcohol dehydrogenase, zinc-type, conserved site, and Esterase-like: OON82440.1, OON81922.1, OON81448.1, OON78050.1, OON77398.1, OON75654.1, OON74019.1, OON73858.1, OON73892.1, OON72520.1, OON71607.1
Alcohol dehydrogenase, zinc-type, conserved site: OON82440.1, OON81448.1, OON77398.1, OON75654.1, OON73858.1, OON73892.1
Regulation of cell shape, and Penicillin binding: OON82609.1, OON82691.1, OON82738.1, OON81905.1, OON81614.1, B1H18_07385, OON81363.1, OON81025.1, OON80791.1, OON80792.1, OON80794.1, OON80795.1, OON80796.1, OON80797.1, OON80798.1, sepF-2, OON80696.1, murC, OON80074.1, murG, OON79257.1, murG-2, murB, OON77622.1, OON77623.1, sepF-3, OON77625.1, OON77626.1, ftsZ, ftsQ, murG-3, OON77724.1, murD, mraY, murF, murE, OON77634.1, OON77635.1, OON76740.1, OON76706.1, OON75971.1, OON75972.1, OON75402.1, OON74399.1, OON73977.1, OON73283.1, OON73284.1, OON72907.1, OON72605.1, murA, OON72217.1, OON72199.1, OON71694.1, ddl
Beta-lactamase/transpeptidase-like, and Cell shape determining protein MreB: OON82609.1, OON82691.1, B1H18_07385, OON81363.1, OON81025.1, OON80791.1, OON80792.1, OON80794.1, OON80795.1, OON80796.1, OON80797.1, OON80798.1, OON80696.1, OON80074.1, OON79257.1, OON77622.1, OON76740.1, OON76706.1, OON75971.1, OON75972.1, OON75402.1, OON74399.1, OON73977.1, OON72907.1, OON72605.1, OON72217.1, OON72199.1, OON71694.1
Carboxypeptidase activity, and Penicillin binding: OON82609.1, OON82691.1, B1H18_07385, OON81363.1, OON81025.1, OON80074.1, OON79257.1, OON77622.1, OON76740.1, OON76706.1, OON75971.1, OON75972.1, OON75402.1, OON74399.1, OON72907.1, OON72605.1, OON72217.1
Penicillin binding, and N-acetylmuramoyl-L-alanine amidase activity: OON82609.1, B1H18_07385, OON81363.1, OON81025.1, OON79257.1, OON77622.1, OON76706.1, OON75971.1, OON75972.1, OON72605.1
Penicillin binding: B1H18_07385, OON81025.1, OON79257.1, OON75971.1, OON75972.1
Serine-type exopeptidase activity: OON80074.1, OON76740.1, OON75402.1, OON74399.1, OON72907.1, OON72217.1
Mixed, incl. Cell shape determining protein MreB, and Penicillin binding: OON80791.1, OON80792.1, OON80794.1, OON80795.1, OON80796.1, OON80797.1, OON80798.1, OON80696.1, OON73977.1, OON72199.1, OON71694.1
Mixed, incl. Actin, and Penicillin-binding Protein dimerisation domain: OON80794.1, OON80795.1, OON80796.1, OON80797.1, OON80798.1, OON71694.1
Cell shape, and Reproductive process: OON82738.1, OON81905.1, OON81614.1, sepF-2, murC, murG, murG-2, murB, OON77623.1, sepF-3, OON77625.1, OON77626.1, ftsZ, ftsQ, murG-3, OON77724.1, murD, mraY, murF, murE, OON77634.1, OON77635.1, OON73283.1, OON73284.1, murA, ddl
Cell shape, and Reproductive process: OON82738.1, OON81905.1, OON81614.1, murC, murG, murG-2, murB, ftsQ, murG-3, OON77724.1, murD, mraY, murF, murE, OON77634.1, OON77635.1, OON73283.1, OON73284.1, murA, ddl
Cell shape: OON82738.1, OON81905.1, OON81614.1, murC, murG, murG-2, murB, murG-3, OON77724.1, murD, mraY, murF, murE, murA, ddl
Cell shape: murC, murG, murG-2, murG-3, OON77724.1, murD, mraY, murF, murE, ddl
Mur ligase, C-terminal, and Glycosyl transferase family 4: murG-3, murD, mraY, murF, murE
Mixed, incl. Cell division site, and Penicillin-binding Protein dimerisation domain: ftsQ, OON77634.1, OON77635.1, OON73283.1, OON73284.1
Septation, and Regulation of pH: OON77623.1, sepF-3, OON77625.1, OON77626.1, ftsZ
Mixed, incl. PDZ domain 6, and Spore wall: OON72606.1, ftsE, OON72608.1, OON72658.1, OON71658.1
Mixed, incl. Peptide deformylase, and CobB/CobQ-like glutamine amidotransferase domain: def-2, OON77304.1, OON77305.1, OON77307.1, OON76961.1
Mixed, incl. Cytochrome complex, and Peptidase M23: OON79310.1, OON79216.1, OON79217.1, OON79218.1, OON79220.1, OON79222.1
Mixed, incl. Protein kinase domain, and SMAD/FHA domain superfamily: OON82619.1, OON82124.1, OON82125.1, OON82126.1, B1H18_04770, OON82338.1, OON81645.1, OON81184.1, OON81185.1, OON81186.1, kgd, B1H18_09555, OON80705.1, OON78823.1, OON78409.1, OON77614.1, OON77726.1, OON77403.1, OON77404.1, OON77316.1, OON77318.1, OON77325.1, OON77385.1, OON76694.1, OON76205.1, OON75581.1, OON75582.1, OON75583.1, OON75584.1, OON74881.1, OON74162.1, OON74163.1, OON74243.1, OON74175.1, OON74040.1, OON73282.1, OON73285.1, OON73286.1, OON73287.1, OON73034.1, OON72902.1, OON72903.1, OON72602.1, OON72603.1, OON72115.1, OON71642.1
Protein kinase domain, and SMAD/FHA domain superfamily: OON82619.1, OON82124.1, OON82125.1, OON82126.1, B1H18_04770, OON82338.1, OON81645.1, kgd, B1H18_09555, OON80705.1, OON77614.1, OON77726.1, OON77403.1, OON77404.1, OON77316.1, OON77318.1, OON77385.1, OON76694.1, OON76205.1, OON75581.1, OON75582.1, OON75583.1, OON75584.1, OON74881.1, OON74175.1, OON74040.1, OON73282.1, OON73285.1, OON73286.1, OON73287.1, OON73034.1, OON72902.1, OON72903.1, OON72602.1, OON72603.1, OON72115.1, OON71642.1
Serine/threonine-protein kinase, active site, and Forkhead associated domain: OON82619.1, OON82124.1, OON82125.1, OON82126.1, B1H18_04770, OON82338.1, OON81645.1, kgd, B1H18_09555, OON80705.1, OON77614.1, OON77726.1, OON77385.1, OON76694.1, OON76205.1, OON74881.1, OON74175.1, OON74040.1, OON73282.1, OON73285.1, OON73286.1, OON73287.1, OON73034.1, OON72902.1, OON72903.1, OON72602.1, OON72603.1, OON72115.1, OON71642.1
